Organism: Puccinia sorghi. Proteins placed by automatic annotation (unreviewed entries).

Other members. Genes: VP01_359g9 (A0A0L6UVY9), VP01_251g7 (A0A0L6V7C0)

Pathway: oxidative phosphorylation (energy metabolism) in Puccinia sorghi.
